# Polyketide sugar unit biosynthesis - Riemerella anatipestifer ATCC 11845 = DSM 15868
KEGG pathway ran00523
Organism: Riemerella anatipestifer ATCC 11845 = DSM 15868 (Prokaryotes > Bacteria > Bacteroidota > Riemerella)
The steps and any description are KEGG's general ones. This genome's genes are matched to them by orthology.
Class: Metabolism > Metabolism of terpenoids and polyketides

[dTDP-L-Rha biosynthesis, Glc-1P => dTDP-L-Rha (module M00793, complete in this genome)]
1) D-Glucose 1-phosphate => dTDP-glucose. dTTP + D-Glucose 1-phosphate <=> Diphosphate + dTDP-glucose (R02328, EC 2.7.7.24). Catalysed by glucose-1-phosphate thymidylyltransferase: Riean_0735, Riean_1448.
2) dTDP-glucose => dTDP-4-oxo-6-deoxy-D-glucose. dTDP-glucose <=> dTDP-4-oxo-6-deoxy-D-glucose + H2O (R06513, EC 4.2.1.46). Catalysed by dTDP-glucose 4,6-dehydratase: Riean_0736.
3) dTDP-4-oxo-6-deoxy-D-glucose <=> dTDP-4-dehydro-beta-L-rhamnose (R06514, EC 5.1.3.13). Catalysed by dTDP-4-dehydrorhamnose 3,5-epimerase: Riean_0737.
4) dTDP-4-dehydro-beta-L-rhamnose => dTDP-L-rhamnose. dTDP-L-rhamnose + NADP+ <=> dTDP-4-dehydro-beta-L-rhamnose + NADPH + H+ (R02777, EC 1.1.1.133). Catalysed by dTDP-4-dehydrorhamnose reductase: Riean_1057.

[Modules complete in this genome]
* dTDP-L-Rha biosynthesis, Glc-1P => dTDP-L-Rha (M00793)
